Riboflavin metabolism in unclassified Prevotellaceae (metagenomic species pangenome msp_0607)
Subsystem of Gut microbiome atlas model msp_0607, a genome-scale metabolic model of unclassified Prevotellaceae (metagenomic species pangenome msp_0607). It holds 7 reactions.
The model file names no subsystems; reactions are grouped by the subsystem or pathway that their identifiers have in BiGG, VMH, KEGG or MetaCyc, so a group may be only a fragment of its pathway.

1. GTP 7,8-8,9-dihydrolase (pyrophosphate-forming) (rxn00300), EC 3.5.4.25
   3 H2O + GTP => PPi + Formate + H+ + 2,5-Diamino-6-(5'-phosphoribosylamino)-4-pyrimidineone  (cytosol)

2. pyrimidine phosphatase (rxn05039), EC 3.1.3.-
   H2O + 5-Amino-6--5-phosphoribitylaminouracil => Phosphate + H+ + 4--1-D-Ribitylamino-5-aminouracil  (cytosol)

3. 6,7-Dimethyl-8-(1-D-ribityl)lumazine:6,7-dimethyl-8-(1-D-ribityl) (rxn03080), EC 2.5.1.9
   4--1-D-Ribitylamino-5-aminouracil + 3-4-dihydroxy-2-butanone4-phosphate <=> 2 H2O + Phosphate + H+ + 6-7-Dimethyl-8--1-D-ribityllumazine  (cytosol)

4. 6,7-Dimethyl-8-(1-D-ribityl)lumazine:6,7-dimethyl-8-(1-D-ribityl) (rxn00048), EC 2.5.1.9
   2 6-7-Dimethyl-8--1-D-ribityllumazine => Riboflavin + 4--1-D-Ribitylamino-5-aminouracil  (cytosol)

5. ATP:riboflavin 5'-phosphotransferase (rxn00392), EC 2.7.1.26
   ATP + Riboflavin => ADP + FMN  (cytosol)

6. ATP:FMN adenylyltransferase (rxn00122), EC 2.7.7.2
   ATP + FMN => PPi + FAD  (cytosol)

7. 3,4-Dihydroxy-2-butanone 4-phosphate synthase (rxn05040), EC 4.1.99.12
   D-Ribulose5-phosphate => Formate + H+ + 3-4-dihydroxy-2-butanone4-phosphate  (cytosol)